PHAs Metabolism in Oceanicoccus sagamiensis NBRC 107125
Subsystem of EMBL GEMs Oceanicoccus sagamiensis NBRC 107125, a genome-scale metabolic model of Oceanicoccus sagamiensis NBRC 107125. It holds 10 reactions and 1 gene.
The model file names no subsystems; reactions are grouped by the subsystem or pathway that their identifiers have in BiGG, VMH, KEGG or MetaCyc, so a group may be only a fragment of its pathway.

1. 3 Hydroxyacyl ACPCoA Transacylase (3HAACOAT100)
   (R)-3-Hydroxydecanoyl-[acyl-carrier protein] + CoA <=> Acyl carrier protein + (R)-Hydroxydecanoyl-CoA  (cytosol)

2. 3 Hydroxyacyl ACPCoA Transacylase (3HAACOAT120)
   (R)-3-Hydroxydodecanoyl-[acyl-carrier protein] + CoA <=> Acyl carrier protein + (R)-3-Hydroxydodecanoyl-CoA  (cytosol)

3. 3 Hydroxyacyl ACPCoA Transacylase (3HAACOAT140)
   (R)-3-Hydroxytetradecanoyl-[acyl-carrier protein] + CoA <=> Acyl carrier protein + (R)-3-hydroxytetradecanoyl-coa  (cytosol)

4. 3 Hydroxyacyl ACPCoA Transacylase (3HAACOAT60)
   (R)-3-Hydroxyhexanoyl-[acyl-carrier protein] + CoA <=> Acyl carrier protein + (R)-Hydroxyhexanoyl-CoA  (cytosol)

5. 3 Hydroxyacyl ACPCoA Transacylase (3HAACOAT80)
   (R)-3-Hydroxyoctanoyl-[acyl-carrier protein] + CoA <=> Acyl carrier protein + (R)-Hydroxyoctanoyl-CoA  (cytosol)

6. 3R  3 Hydroxyacyl CoANADP oxidoreductase (RHACOAR80), EC 1.1.1.36
   3-Oxooctanoyl-CoA + H+ + NADPH <=> NADP+ + (R)-Hydroxyoctanoyl-CoA  (cytosol)
   Genes: WP_085759717.1

7. 3R  3 Hydroxyacyl CoANADP oxidoreductase (RHACOAR60), EC 1.1.1.36
   3-Oxohexanoyl-CoA + H+ + NADPH <=> NADP+ + (R)-Hydroxyhexanoyl-CoA  (cytosol)
   Genes: WP_085759717.1

8. 3R  3 Hydroxyacyl CoANADP oxidoreductase (RHACOAR140), EC 1.1.1.36
   3-Oxotetradecanoyl-CoA + H+ + NADPH <=> NADP+ + (R)-3-hydroxytetradecanoyl-coa  (cytosol)
   Genes: WP_085759717.1

9. R  Hydroxyacyl CoANADP oxidoreductase (RHACOAR120)
   3-Oxododecanoyl-CoA + H+ + NADPH <=> NADP+ + (R)-3-Hydroxydodecanoyl-CoA  (cytosol)
   Genes: WP_085759717.1

10. 3R  3 Hydroxyacyl CoANADP oxidoreductase (RHACOAR100), EC 1.1.1.36
   3-Oxodecanoyl-CoA + H+ + NADPH <=> NADP+ + (R)-Hydroxydecanoyl-CoA  (cytosol)
   Genes: WP_085759717.1